Pathway: Penicillin and cephalosporin biosynthesis - Bacillus mobilis
KEGG pathway bmob00311
Organism: Bacillus mobilis (Prokaryotes > Bacteria > Bacilli > Bacillus)
Genes are placed on KEGG's reference pathway by orthology. The organism may not use every step.
Class: Metabolism > Biosynthesis of other secondary metabolites

[Reactions]
* Penicillin => 6-Aminopenicillanate. Penicillin + H2O <=> Carboxylate + 6-Aminopenicillanate (R02170, EC 3.5.1.11). Catalysed by penicillin G amidase: MLA2C4_17165; penicillin V amidase: MLA2C4_19695.
* Penicillin => Penicilloic acid. Penicillin + H2O <=> Penicilloic acid (R06363, EC 3.5.2.6). Catalysed by beta-lactamase class A: bla (MLA2C4_04900), bla (MLA2C4_13355), bla (MLA2C4_14445).
